MapMan bin: Nucleotide metabolism > purines > GMP biosynthesis > IMP dehydrogenase (IMPDH)
Species: Lotus japonicus
Database: MapMan bin assignment (MapMan store resource 543)
Identifier: 6.1.2.2
Parent bin: Nucleotide metabolism > purines > GMP biosynthesis

Genes assigned to this bin (1):
- lotjagi3g1v0440200
